Porphyrin metabolism - Pyrofollis japonicus
KEGG pathway pare00860
Organism: Pyrofollis japonicus (Prokaryotes > Archaea > Thermoproteota > Pyrofollis)
The steps and any description are KEGG's general ones. This genome's genes are matched to them by orthology.
Class: Metabolism > Metabolism of cofactors and vitamins

Siroheme biosynthesis, glutamyl-tRNA => siroheme (module M00846, partly present):
1) L-Glutamyl-tRNA(Glu) => (S)-4-Amino-5-oxopentanoate. L-Glutamyl-tRNA(Glu) + NADPH + H+ <=> (S)-4-Amino-5-oxopentanoate + tRNA(Glu) + NADP+ (R04109, EC 1.2.1.70). Catalysed by glutamyl-tRNA reductase: hemA (PYJP_12220).
2) (S)-4-Amino-5-oxopentanoate => 5-Aminolevulinate. 5-Aminolevulinate <=> (S)-4-Amino-5-oxopentanoate (R02272, EC 5.4.3.8). Catalysed by glutamate-1-semialdehyde 2,1-aminomutase: hemL_1 (PYJP_02470), hemL_2 (PYJP_10720).
3) 5-Aminolevulinate => Porphobilinogen. 2 5-Aminolevulinate <=> Porphobilinogen + 2 H2O (R00036, EC 4.2.1.24). Catalysed by porphobilinogen synthase: hemB (PYJP_18970).
4) Porphobilinogen => Hydroxymethylbilane. 4 Porphobilinogen + H2O <=> Hydroxymethylbilane + 4 Ammonia (R00084, EC 2.5.1.61). Catalysed by hydroxymethylbilane synthase: hemC (PYJP_10730).
5) Hydroxymethylbilane => Uroporphyrinogen III. Hydroxymethylbilane <=> Uroporphyrinogen III + H2O (R03165, EC 4.2.1.75). Catalysed by uroporphyrinogen-III synthase: PYJP_10750.
6) Uroporphyrinogen III => Precorrin 2. 2 S-Adenosyl-L-methionine + Uroporphyrinogen III <=> 2 S-Adenosyl-L-homocysteine + Precorrin 2 (R03194, EC 2.1.1.107). Catalysed by uroporphyrin-III C-methyltransferase: cobA (PYJP_10740).
7) Precorrin 2 => Sirohydrochlorin. Precorrin 2 + NAD+ <=> Sirohydrochlorin + NADH + H+ (R03947, EC 1.3.1.76). Catalysed by precorrin-2 dehydrogenase: PYJP_07320.
8) Sirohydrochlorin => Siroheme. Reaction R02864. No gene is listed for this step.

Heme biosynthesis, archaea, siroheme => heme (module M00847, partly present):
1) Siroheme => 12,18-Didecarboxysiroheme. Reaction R12000. No gene is listed for this step.
2) 12,18-Didecarboxysiroheme <=> Fe-coproporphyrin III (R12001). Catalysed by Fe-coproporphyrin III synthase: PYJP_15320.
3) Fe-coproporphyrin III => Heme. Fe-coproporphyrin III + 2 S-Adenosyl-L-methionine <=> Heme + 2 CO2 + 2 5'-Deoxyadenosine + 2 L-Methionine (R12002, EC 1.3.98.6). Catalysed by AdoMet-dependent heme synthase: PYJP_15300.

Further reactions:
L-Glutamate => L-Glutamyl-tRNA(Glu). tRNA(Glu) + L-Glutamate + ATP <=> L-Glutamyl-tRNA(Glu) + Diphosphate + AMP (R05578, EC 6.1.1.17). Catalysed by glutamyl-tRNA synthetase: PYJP_18610.
Cob(II)yrinate a,c diamide => Adenosyl cobyrinate a,c diamide. 2 ATP + 2 Cob(II)yrinate a,c diamide + [Reduced NADPH---hemoprotein reductase] <=> 2 Triphosphate + 2 Adenosyl cobyrinate a,c diamide + [Oxidized NADPH---hemoprotein reductase] (R12184, EC 2.5.1.17). Catalysed by cob(I)alamin adenosyltransferase: PYJP_01560, PYJP_03070.
Cob(I)yrinate a,c diamide => Adenosyl cobyrinate a,c diamide. Cob(I)yrinate a,c diamide + ATP <=> Adenosyl cobyrinate a,c diamide + Triphosphate (R05220, EC 2.5.1.17). Catalysed by cob(I)alamin adenosyltransferase: PYJP_01560, PYJP_03070.
Heme => Heme O. Heme + H2O + trans,trans-Farnesyl diphosphate <=> Heme O + Diphosphate (R07411, EC 2.5.1.141). Catalysed by heme o synthase: cyoE (PYJP_09340).
Cob(I)alamin => Cobamide coenzyme. ATP + Cob(I)alamin <=> Triphosphate + Cobamide coenzyme (R01492, EC 2.5.1.17). Catalysed by cob(I)alamin adenosyltransferase: PYJP_01560, PYJP_03070.
Cobinamide => Adenosyl cobinamide. ATP + Cobinamide <=> Triphosphate + Adenosyl cobinamide (R07268, EC 2.5.1.17). Catalysed by cob(I)alamin adenosyltransferase: PYJP_01560, PYJP_03070.
